Pathway: Pyruvate metabolism - Panthera tigris altaica (Amur tiger)
KEGG pathway ptg00620
Organism: Panthera tigris altaica (Amur tiger) (Eukaryotes > Animals > Mammals > Carnivora)
Projected from a reference pathway through KEGG orthologs, so not all of it need apply to this organism.
Class: Metabolism > Carbohydrate metabolism

Pyruvate oxidation, pyruvate => acetyl-CoA (module M00307, complete in this genome)
Step 1: Pyruvate + Thiamin diphosphate => 2-(alpha-Hydroxyethyl)thiamine diphosphate. Pyruvate + Thiamin diphosphate <=> 2-(alpha-Hydroxyethyl)thiamine diphosphate + CO2 (R00014, EC 1.2.4.1). Catalysed by pyruvate dehydrogenase E1 component subunit alpha: PDHA2 (102968217), PDHA1 (102963682); pyruvate dehydrogenase E1 component subunit beta: PDHB (102949119).
Step 2: 2-(alpha-Hydroxyethyl)thiamine diphosphate + Enzyme N6-(lipoyl)lysine <=> [Dihydrolipoyllysine-residue acetyltransferase] S-acetyldihydrolipoyllysine + Thiamin diphosphate (R03270, EC 1.2.4.1). Catalysed by pyruvate dehydrogenase E1 component subunit alpha: PDHA2, PDHA1; pyruvate dehydrogenase E1 component subunit beta: PDHB.
Step 3: [Dihydrolipoyllysine-residue acetyltransferase] S-acetyldihydrolipoyllysine <=> Acetyl-CoA + Enzyme N6-(dihydrolipoyl)lysine. Acetyl-CoA + Enzyme N6-(dihydrolipoyl)lysine <=> CoA + [Dihydrolipoyllysine-residue acetyltransferase] S-acetyldihydrolipoyllysine (R02569, EC 2.3.1.12). Catalysed by pyruvate dehydrogenase E2 component (dihydrolipoyllysine-residue acetyltransferase): DLAT (102955065).
  Alternative to steps 1-3: Pyruvate => Acetyl-CoA. Pyruvate + CoA + NAD+ <=> Acetyl-CoA + CO2 + NADH + H+ (R00209, EC 1.2.1.104). Catalysed by pyruvate dehydrogenase E1 component subunit alpha: PDHA2, PDHA1; pyruvate dehydrogenase E1 component subunit beta: PDHB; dihydrolipoyl dehydrogenase: DLD (102956479); pyruvate dehydrogenase E2 component (dihydrolipoyllysine-residue acetyltransferase): DLAT.
Step 4: Enzyme N6-(dihydrolipoyl)lysine <=> Enzyme N6-(lipoyl)lysine. Enzyme N6-(dihydrolipoyl)lysine + NAD+ <=> Enzyme N6-(lipoyl)lysine + NADH + H+ (R07618, EC 1.8.1.4). Catalysed by dihydrolipoyl dehydrogenase: DLD.

Further reactions
  (S)-Malate <=> Pyruvate + CO2. (S)-Malate + NADP+ <=> Pyruvate + CO2 + NADPH + H+ (R00216, EC 1.1.1.40). Catalysed by malate dehydrogenase (oxaloacetate-decarboxylating)(NADP+): ME3 (102954720), ME1 (102965529).
  Oxaloacetate <=> (S)-Malate. (S)-Malate + NAD+ <=> Oxaloacetate + NADH + H+ (R00342, EC 1.1.1.37). Catalysed by malate dehydrogenase: MDH1 (102951622); malate dehydrogenase: MDH2 (102972029).
  Phosphoenolpyruvate => Pyruvate. ATP + Pyruvate <=> ADP + Phosphoenolpyruvate (R00200, EC 2.7.1.40). Catalysed by pyruvate kinase: PKM (102958186); pyruvate kinase isozymes R/L: PKLR (102971027).
  Acetyl phosphate => Acetate. Acetyl phosphate + H2O <=> Acetate + Orthophosphate (R00317, EC 3.6.1.7). Catalysed by acylphosphatase: ACYP2 (102966204), ACYP1 (102953756).
  Acetyl-CoA => Acetate. Acetyl-CoA + H2O <=> CoA + Acetate (R00227, EC 3.1.2.1). Catalysed by acetyl-CoA hydrolase: ACOT12 (102960516).
  Acetate <=> Acetyl adenylate. ATP + Acetate <=> Diphosphate + Acetyl adenylate (R00316, EC 6.2.1.1). Catalysed by acetyl-CoA synthetase: ACSS2 (102968506), ACSS1 (102953946).
  Acetyl adenylate <=> Acetyl-CoA. Acetyl adenylate + CoA <=> AMP + Acetyl-CoA (R00236, EC 6.2.1.1). Catalysed by acetyl-CoA synthetase: ACSS2, ACSS1.
  Acetyl-CoA => Acetoacetyl-CoA. 2 Acetyl-CoA <=> CoA + Acetoacetyl-CoA (R00238, EC 2.3.1.9). Catalysed by acetyl-CoA C-acetyltransferase: ACAT1 (102959922), ACAT2 (102950655).
  (S)-Malate <=> Pyruvate. (S)-Malate + NAD+ <=> Pyruvate + CO2 + NADH + H+ (R00214, EC 1.1.1.38). Catalysed by malate dehydrogenase (oxaloacetate-decarboxylating): ME2 (102961854).
  Pyruvate => Oxaloacetate. ATP + Pyruvate + HCO3- <=> ADP + Orthophosphate + Oxaloacetate (R00344, EC 6.4.1.1). Catalysed by pyruvate carboxylase: PC (102971922).
  Acetyl-CoA => Malonyl-CoA. ATP + Acetyl-CoA + HCO3- <=> ADP + Orthophosphate + Malonyl-CoA (R00742, EC 6.4.1.2). Catalysed by acetyl-CoA carboxylase / biotin carboxylase 2: ACACB (102963315); acetyl-CoA carboxylase / biotin carboxylase 1: ACACA (102954149).
  (R)-Lactate => Pyruvate. (R)-Lactate + 2 Ferricytochrome c <=> Pyruvate + 2 Ferrocytochrome c + 2 H+ (R00197, EC 1.1.2.4). Catalysed by D-lactate dehydrogenase (cytochrome): LDHD (102962815).
  Phosphoenolpyruvate => Pyruvate. Nucleoside triphosphate + Pyruvate <=> NDP + Phosphoenolpyruvate (R02320, EC 2.7.1.40). Catalysed by pyruvate kinase: PKM; pyruvate kinase isozymes R/L: PKLR.
  Oxaloacetate <=> Phosphoenolpyruvate. GTP + Oxaloacetate <=> GDP + Phosphoenolpyruvate + CO2 (R00431, EC 4.1.1.32). Catalysed by phosphoenolpyruvate carboxykinase (GTP): PCK2 (102955973), PCK1 (102967618).
  Oxaloacetate <=> Phosphoenolpyruvate. ITP + Oxaloacetate <=> IDP + Phosphoenolpyruvate + CO2 (R00726, EC 4.1.1.32). Catalysed by phosphoenolpyruvate carboxykinase (GTP): PCK2, PCK1.
  (S)-Malate <=> Fumarate. (S)-Malate <=> Fumarate + H2O (R01082, EC 4.2.1.2). Catalysed by fumarate hydratase, class II: FH (102956633).
  (S)-Lactate <=> Pyruvate. (S)-Lactate + NAD+ <=> Pyruvate + NADH + H+ (R00703, EC 1.1.1.27). Catalysed by L-lactate dehydrogenase: 102954028, LDHB (102965110), LDHC (102972832), LDHAL6B (102957287), LDHA (102971970).
  Ethanol <=> Acetaldehyde. Ethanol + NADP+ <=> Acetaldehyde + NADPH + H+ (R00746, EC 1.1.1.2). Catalysed by alcohol dehydrogenase (NADP+): AKR1A1 (102953655).
  Acetaldehyde <=> Acetate. Acetaldehyde + NAD+ + H2O <=> Acetate + NADH + H+ (R00710, EC 1.2.1.3). Catalysed by aldehyde dehydrogenase (NAD+): ALDH2 (102956541), ALDH3A2 (102963091), ALDH1B1 (102955542), ALDH16A1 (102954203); aldehyde dehydrogenase family 9 member A1: ALDH9A1 (102951347); aldehyde dehydrogenase family 7 member A1: ALDH7A1 (102951788).
  Ethanol <=> Acetaldehyde. Ethanol + NAD+ <=> Acetaldehyde + NADH + H+ (R00754, EC 1.1.1.1). Catalysed by S-(hydroxymethyl)glutathione dehydrogenase / alcohol dehydrogenase: ADH5 (102971488); alcohol dehydrogenase 1/7: 102970414; alcohol dehydrogenase 4: ADH4 (102971197).
  (R)-S-Lactoylglutathione => (R)-Lactate. (R)-S-Lactoylglutathione + H2O <=> Glutathione + (R)-Lactate (R01736, EC 3.1.2.6). Catalysed by hydroxyacylglutathione hydrolase: HAGH (102954163).
  (R)-Lactaldehyde <=> Methylglyoxal. (R)-Lactaldehyde + NAD+ <=> Methylglyoxal + NADH + H+ (R02527, EC 1.1.1.79). Catalysed by glyoxylate/hydroxypyruvate reductase: GRHPR (102967428).
  (R)-S-Lactoylglutathione <=> Methylglyoxal. (R)-S-Lactoylglutathione <=> Glutathione + Methylglyoxal (R02530, EC 4.4.1.5). Catalysed by lactoylglutathione lyase: GLO1 (102957692).

Compounds on the reference map, across all species
Pyruvate; Acetyl-CoA; Acetate; Oxaloacetate; Succinate; Formate; Thiamin diphosphate; Phosphoenolpyruvate; Malonyl-CoA; Acetaldehyde; Fumarate; (S)-Malate; (S)-Lactate; Acetyl phosphate; (R)-Lactate; Acetoacetyl-CoA; (S)-Lactaldehyde; Ethanol; Methylglyoxal; (R)-Lactaldehyde; (R)-2-Hydroxybutane-1,2,4-tricarboxylate; (R)-2-Ethylmalate; alpha-Isopropylmalate; Acetylenedicarboxylate; (R)-S-Lactoylglutathione; 2-Hydroxyethylenedicarboxylate; 2-(alpha-Hydroxyethyl)thiamine diphosphate; Acetyl adenylate; 2-Propylmalate; Enzyme N6-(lipoyl)lysine; Enzyme N6-(dihydrolipoyl)lysine; [Dihydrolipoyllysine-residue acetyltransferase] S-acetyldihydrolipoyllysine

Modules complete in this genome
  Pyruvate oxidation, pyruvate => acetyl-CoA (M00307)

Related pathways
  Glycolysis / Gluconeogenesis; Citrate cycle (TCA cycle); Fatty acid biosynthesis; Alanine, aspartate and glutamate metabolism; Glycine, serine and threonine metabolism; Valine, leucine and isoleucine biosynthesis; Glyoxylate and dicarboxylate metabolism; Propanoate metabolism; Butanoate metabolism; Nicotinate and nicotinamide metabolism
